Lipoprotein biosynthesis (signal peptide cleavage) in Azonexus fungiphilus

Class: Protein modification. Proteins placed by automatic annotation (unreviewed entries).

Other members. Genes: lspA (DFR40_1214, A0A495WDN3)
